Pentose phosphate pathway - Haemophilus pittmaniae
KEGG pathway hpit00030
Organism: Haemophilus pittmaniae (Prokaryotes > Bacteria > other Gammaproteobacteria > Haemophilus)
Projected from a reference pathway through KEGG orthologs, so not all of it need apply to this organism.
Class: Metabolism > Carbohydrate metabolism

The pentose phosphate pathway is a process of glucose turnover that produces NADPH as reducing equivalents and pentoses as essential parts of nucleotides. There are two different phases in the pathway. One is irreversible oxidative phase in which glucose-6P is converted to ribulose-5P by oxidative decarboxylation, and NADPH is generated. The other is reversible non-oxidative phase in which phosphorylated sugars are interconverted to generate xylulose-5P, ribulose-5P, and ribose-5P. Phosphoribosyl pyrophosphate (PRPP) formed from ribose-5P is an activated compound used in the biosynthesis of histidine and purine/pyrimidine nucleotides. This pathway map also shows the Entner-Doudoroff pathway where 6-P-gluconate is dehydrated and then cleaved into pyruvate and glyceraldehyde-3P.

## Pentose phosphate pathway (Pentose phosphate cycle) (module M00004, complete in this genome)
1) beta-D-Glucose 6-phosphate => D-Glucono-1,5-lactone 6-phosphate. beta-D-Glucose 6-phosphate + NADP+ <=> D-Glucono-1,5-lactone 6-phosphate + NADPH + H+ (R02736, EC 1.1.1.363, 1.1.1.49). Catalysed by glucose-6-phosphate 1-dehydrogenase: zwf (NCTC13334_00771). Alternatively: beta-D-Glucose 6-phosphate + NAD+ <=> D-Glucono-1,5-lactone 6-phosphate + NADH + H+ (R10907, EC 1.1.1.363). Catalysed by glucose-6-phosphate 1-dehydrogenase: zwf.
2) D-Glucono-1,5-lactone 6-phosphate => 6-Phospho-D-gluconate. D-Glucono-1,5-lactone 6-phosphate + H2O <=> 6-Phospho-D-gluconate (R02035, EC 3.1.1.31). Catalysed by 6-phosphogluconolactonase: pgl (NCTC13334_00770).
3) 6-Phospho-D-gluconate => D-Ribulose 5-phosphate. 6-Phospho-D-gluconate + NADP+ <=> D-Ribulose 5-phosphate + CO2 + NADPH + H+ (R01528, EC 1.1.1.44). Catalysed by 6-phosphogluconate dehydrogenase: gnd (NCTC13334_00762). Alternatively: 6-Phospho-D-gluconate + NAD+ <=> D-Ribulose 5-phosphate + CO2 + NADH + H+ (R10221, EC 1.1.1.343). Catalysed by 6-phosphogluconate dehydrogenase: gnd.
4) D-Ribulose 5-phosphate <=> D-Xylulose 5-phosphate (R01529, EC 5.1.3.1). Catalysed by ribulose-phosphate 3-epimerase: rpe (NCTC13334_00757).
5) From the product of step 3: D-Ribulose 5-phosphate <=> D-Ribose 5-phosphate. D-Ribose 5-phosphate <=> D-Ribulose 5-phosphate (R01056, EC 5.3.1.6). Catalysed by ribose 5-phosphate isomerase A: rpiA (NCTC13334_00319).
6) D-Ribose 5-phosphate + D-Xylulose 5-phosphate <=> Sedoheptulose 7-phosphate + D-Glyceraldehyde 3-phosphate. Sedoheptulose 7-phosphate + D-Glyceraldehyde 3-phosphate <=> D-Ribose 5-phosphate + D-Xylulose 5-phosphate (R01641, EC 2.2.1.1). Catalysed by transketolase: tktA (NCTC13334_00201).
7) Sedoheptulose 7-phosphate + D-Glyceraldehyde 3-phosphate <=> D-Erythrose 4-phosphate + D-Fructose 6-phosphate (R08575, EC 2.2.1.2). Catalysed by transaldolase: talB (NCTC13334_00736).
8) D-Erythrose 4-phosphate + D-Xylulose 5-phosphate <=> D-Fructose 6-phosphate + D-Glyceraldehyde 3-phosphate. D-Fructose 6-phosphate + D-Glyceraldehyde 3-phosphate <=> D-Erythrose 4-phosphate + D-Xylulose 5-phosphate (R01067, EC 2.2.1.1). Catalysed by transketolase: tktA.
9) D-Fructose 6-phosphate <=> alpha-D-Glucose 6-phosphate. alpha-D-Glucose 6-phosphate <=> D-Fructose 6-phosphate (R13199, EC 5.3.1.9). Catalysed by glucose-6-phosphate isomerase: pgi (NCTC13334_01263).
10) alpha-D-Glucose 6-phosphate <=> beta-D-Glucose 6-phosphate (R02739, EC 5.3.1.9). Catalysed by glucose-6-phosphate isomerase: pgi.

## Formaldehyde assimilation, ribulose monophosphate pathway (module M00345, partly present)
1) D-Ribulose 5-phosphate + Formaldehyde <=> D-arabino-Hex-3-ulose 6-phosphate. Reaction R05338. No gene is listed for this step.
2) D-arabino-Hex-3-ulose 6-phosphate <=> D-Fructose 6-phosphate. Reaction R05339. No gene is listed for this step.
3) D-Fructose 6-phosphate => D-Fructose 1,6-bisphosphate. ATP + D-Fructose 6-phosphate <=> ADP + D-Fructose 1,6-bisphosphate (R00756, EC 2.7.1.11). Catalysed by 6-phosphofructokinase 1: pfkA (NCTC13334_02026).
4) D-Fructose 1,6-bisphosphate <=> D-Glyceraldehyde 3-phosphate. D-Fructose 1,6-bisphosphate <=> Glycerone phosphate + D-Glyceraldehyde 3-phosphate (R01068, EC 4.1.2.13). Catalysed by fructose-bisphosphate aldolase, class II: fbaA (NCTC13334_00868).

## Further reactions
- D-Ribose 5-phosphate <=> 5-Phospho-alpha-D-ribose 1-diphosphate. ATP + D-Ribose 5-phosphate <=> AMP + 5-Phospho-alpha-D-ribose 1-diphosphate (R01049, EC 2.7.6.1). Catalysed by ribose-phosphate pyrophosphokinase: prsA (NCTC13334_01518).
- D-Fructose 1,6-bisphosphate => D-Fructose 6-phosphate. D-Fructose 1,6-bisphosphate + H2O <=> D-Fructose 6-phosphate + Orthophosphate (R00762, EC 3.1.3.11). Catalysed by fructose-1,6-bisphosphatase II: glpX (NCTC13334_00472); fructose-1,6-bisphosphatase I: fbp (NCTC13334_01154).
- alpha-D-Glucose 6-phosphate <=> beta-D-Fructose 6-phosphate (R02740, EC 5.3.1.9). Catalysed by glucose-6-phosphate isomerase: pgi.
- D-Gluconic acid => 6-Phospho-D-gluconate. ATP + D-Gluconic acid <=> ADP + 6-Phospho-D-gluconate (R01737, EC 2.7.1.12). Catalysed by gluconokinase: glk (NCTC13334_01228).
- 2-Deoxy-D-ribose 5-phosphate <=> D-Glyceraldehyde 3-phosphate. 2-Deoxy-D-ribose 5-phosphate <=> D-Glyceraldehyde 3-phosphate + Acetaldehyde (R01066, EC 4.1.2.4). Catalysed by deoxyribose-phosphate aldolase: deoC1 (NCTC13334_00468).

## Modules complete in this genome
- Pentose phosphate pathway (Pentose phosphate cycle) (M00004)
- PRPP biosynthesis, ribose-5P => PRPP (M00005)
- Pentose phosphate pathway, oxidative phase, glucose-6P => ribulose-5P (M00006)
- Pentose phosphate pathway, non-oxidative phase, fructose-6P => ribose-5P (M00007)
